# Glycosylphosphatidylinositol (GPI)-anchor biosynthesis - Ictalurus furcatus (blue catfish)
KEGG pathway ifu00563
Organism: Ictalurus furcatus (blue catfish) (Eukaryotes > Animals > Fishes > Siluriformes)
Projected from a reference pathway through KEGG orthologs, so not all of it need apply to this organism.
Class: Metabolism > Glycan biosynthesis and metabolism

GPI-anchor remodeling (module M00983, complete in this genome)
1) C22970 => C22971. C22970 + H2O <=> C22971 + Hexadecanoic acid (R13398, EC 3.-.-.-). Catalysed by GPI inositol-deacylase: pgap1 (128608579).
2) C22971 => C22963. C22971 + H2O <=> C22963 + Ethanolamine phosphate (R13399, EC 3.1.-.-). Catalysed by ethanolamine phosphate phosphodiesterase: mppe1 (128599883).
3) C22963 => C22964. C22963 + H2O <=> C22964 + Unsaturated fatty acid (R13394, EC 3.1.1.-). Catalysed by post-GPI attachment to proteins factor 3: pgap3 (128617465).
4) C22964 => C22965. C22964 + Stearoyl-CoA <=> C22965 + CoA (R13396, EC 2.3.1.-). Catalysed by post-GPI attachment to proteins factor 2: pgap2 (128622092).

GPI-anchor biosynthesis, core oligosaccharide (module M00065, partly present)
1) 1-Phosphatidyl-D-myo-inositol => (GlcNAc)1 (Ino-P)1. UDP-N-acetyl-D-glucosamine + 1-Phosphatidyl-D-myo-inositol <=> UDP + G00143 (R05916, EC 2.4.1.198). Catalysed by phosphatidylinositol N-acetylglucosaminyltransferase subunit A: piga (128608702); phosphatidylinositol N-acetylglucosaminyltransferase subunit H: pigh (128600939); phosphatidylinositol N-acetylglucosaminyltransferase subunit C: pigc (128601200); phosphatidylinositol N-acetylglucosaminyltransferase subunit Q: pigq (128624544); phosphatidylinositol N-acetylglucosaminyltransferase subunit P: pigp (128620808); dolichol phosphate-mannose biosynthesis regulatory protein: dpm2 (128603660); phosphatidylinositol N-acetylglucosaminyltransferase subunit Y: 128611254.
2) (GlcNAc)1 (Ino-P)1 => (GlcN)1 (Ino-P)1. G00143 + H2O <=> G00144 + Acetate (R05917, EC 3.5.1.89). Catalysed by N-acetylglucosaminylphosphatidylinositol deacetylase: pigl (128603472).
3) (GlcN)1 (Ino-P)1 => (GlcN)1 (Ino(acyl)-P)1. Reaction R05918. No gene is listed for this step.
4) (GlcN)1 (Ino(acyl)-P)1 => (GlcN)1 (Ino(acyl)-P)1 (Man)1. Dolichyl phosphate D-mannose + G00145 <=> Dolichyl phosphate + G00146 (R05919, EC 2.4.1.-). Catalysed by GPI mannosyltransferase 1 subunit M: pigm (128599641); GPI mannosyltransferase 1 subunit X: pigx (128613811).
5) (GlcN)1 (Ino(acyl)-P)1 (Man)1 <=> (GlcN)1 (Ino(acyl)-P)1 (Man)2. G00146 + Dolichyl phosphate D-mannose <=> G13128 + Dolichyl phosphate (R12350, EC 2.4.1.-). Catalysed by GPI mannosyltransferase 2: pigv (128612586).
6) (GlcN)1 (Ino(acyl)-P)1 (Man)2 <=> (GlcN)1 (Ino(acyl)-P)1 (Man)2 (EtN)1 (P)1. G13128 + Phosphatidylethanolamine <=> G00148 + 1,2-Diacyl-sn-glycerol (R12351, EC 2.7.-.-). Catalysed by GPI ethanolamine phosphate transferase 1: pign (128599453).
7) (GlcN)1 (Ino(acyl)-P)1 (Man)2 (EtN)1 (P)1 => (GlcN)1 (Ino(acyl)-P)1 (Man)3 (EtN)1 (P)1. Dolichyl phosphate D-mannose + G00148 <=> Dolichyl phosphate + G00149 (R05922, EC 2.4.1.-). Catalysed by GPI mannosyltransferase 3: pigb (128607095).
8) (GlcN)1 (Ino(acyl)-P)1 (Man)3 (EtN)1 (P)1 => (GlcN)1 (Ino(acyl)-P)1 (Man)3 (EtN)2 (P)2. Phosphatidylethanolamine + G00149 <=> 1,2-Diacyl-sn-glycerol + G13044 (R08107, EC 2.7.-.-). Catalysed by GPI ethanolamine phosphate transferase 2/3 subunit F: pigf (128616674); GPI ethanolamine phosphate transferase 3 subunit O: pigo (128620061).
9) (GlcN)1 (Ino(acyl)-P)1 (Man)3 (EtN)2 (P)2 => (GlcN)1 (Ino(acyl)-P)1 (Man)3 (EtN)3 (P)3. Phosphatidylethanolamine + G13044 <=> 1,2-Diacyl-sn-glycerol + G13152 (R12702, EC 2.7.-.-). Catalysed by GPI ethanolamine phosphate transferase 2/3 subunit F: pigf; ethanolamine phosphate transferase 2 subunit G: pigg (128611255).

Further reactions
- (GlcN)1 (Ino(acyl)-P)1 (Man)4 (EtN)1 (P)1 + Phosphatidylethanolamine => (GlcN)1 (Ino(acyl)-P)1 (Man)4 (EtN)2 (P)2. Phosphatidylethanolamine + G00140 <=> 1,2-Diacyl-sn-glycerol + G00141 (R05923, EC 2.7.-.-). Catalysed by GPI ethanolamine phosphate transferase 2/3 subunit F: pigf; GPI ethanolamine phosphate transferase 3 subunit O: pigo.
- (GlcN)1 (Ino(acyl)-P)1 (Man)4 (EtN)2 (P)2 + Phosphatidylethanolamine => (GlcN)1 (Ino(acyl)-P)1 (Man)4 (EtN)3 (P)3. Phosphatidylethanolamine + G00141 <=> 1,2-Diacyl-sn-glycerol + G00151 (R05924, EC 2.7.-.-). Catalysed by GPI ethanolamine phosphate transferase 2/3 subunit F: pigf; ethanolamine phosphate transferase 2 subunit G: pigg.
- C22972 => Hexadecanoic acid + C22966. C22972 + H2O <=> C22966 + Hexadecanoic acid (R12687, EC 3.-.-.-). Catalysed by GPI inositol-deacylase: pgap1.
- C22966 => C22967. C22966 + H2O <=> C22967 + Unsaturated fatty acid (R13395, EC 3.1.1.-). Catalysed by post-GPI attachment to proteins factor 3: pgap3.
- (GlcN)1 (Man)3 (EtN)2 (P)2 (protein)1 (Ino-P)1 => (GalNAc)1 (GlcN)1 (Man)3 (EtN)2 (P)2 (protein)1 (Ino-P)1. UDP-N-acetyl-D-galactosamine + G13046 <=> UDP + G13350 (R13390). Catalysed by post-GPI attachment to proteins factor 4: pgap4 (128603070).
- (GalNAc)1 (GlcN)1 (Man)3 (EtN)2 (P)2 (protein)1 (Ino-P)1 => (Gal)1 (GalNAc)1 (GlcN)1 (Man)3 (EtN)2 (P)2 (protein)1 (Ino-P)1. UDP-D-galactose + G13350 <=> UDP + G13351 (R13391, EC 2.4.1.62). Catalysed by ganglioside galactosyltransferase: b3galt4 (128607600).

Other genes on the map
- gpaa1 (128610400): GPI-anchor transamidase subunit GAA1 [K05289]
- pigk (128609719): GPI-anchor transamidase subunit K [K05290]
- pigs (128622781): GPI-anchor transamidase subunit S [K05291]
- pigt (128619328): GPI-anchor transamidase subunit T [K05292]
- pigu (128615420): GPI-anchor transamidase subunit U [K05293]

Modules complete in this genome
- GPI-anchor remodeling (M00983)
